MapMan bin: Photosynthesis > photophosphorylation > photosystem II > PS-II complex > component PsbR
Species: Magnolia biondii
Database: MapMan bin assignment (PLAZA 5.0)
Identifier: 1.1.1.2.8
Parent bin: Photosynthesis > photophosphorylation > photosystem II > PS-II complex

Genes assigned to this bin (3):
- MBI18_g11299_MAGBIO
- MBI02_g25371_MAGBIO
- MBI18_g37150_MAGBIO
